Pyridoxal 5'-phosphate salvage in Streptomyces pacificus

Class: Cofactor metabolism. Proteins placed by automatic annotation (unreviewed entries).

Sub-pathway: pyridoxal 5'-phosphate from pyridoxine 5'-phosphate
Step 1 of 1: pyridoxal 5'-phosphate synthase (EC 1.4.3.5). Genes: pdxH (SCWH03_31040, A0A6A0AWZ9)
  pyridoxine 5'-phosphate + O2 = pyridoxal 5'-phosphate + H2O2 [RHEA:15149]
  pyridoxamine 5'-phosphate + O2 + H2O = pyridoxal 5'-phosphate + H2O2 + NH4(+) [RHEA:15817]
